Coenzyme F420 biosynthesis in Streptomyces armeniacus

Class: Cofactor biosynthesis. Proteins placed by automatic annotation (unreviewed entries).

Member: 2-phospho-L-lactate transferase (EC 2.7.8.28). Genes: fbiA (DVA86_15730, A0A345Y0E1)
  enolpyruvoyl-2-diphospho-5'-guanosine + 7,8-didemethyl-8-hydroxy-5-deazariboflavin = dehydro coenzyme F420-0 + GMP + H(+) [RHEA:27510]
Member: phosphoenolpyruvate guanylyltransferase (EC 2.7.7.105). Genes: cofC (DVA86_11530, A0A345Y052)
  phosphoenolpyruvate + GTP + H(+) = enolpyruvoyl-2-diphospho-5'-guanosine + diphosphate [RHEA:30519]
Member: coenzyme F420-0:L-glutamate ligase (EC 6.3.2.31); coenzyme F420-1:gamma-L-glutamate ligase (EC 6.3.2.34); dehydro coenzyme F420 reductase (EC 1.3.8.17). Genes: fbiB (DVA86_15735, A0A345Y0E2)
  oxidized coenzyme F420-0 + GTP + L-glutamate = oxidized coenzyme F420-1 + GDP + phosphate + H(+) [RHEA:30555]
  oxidized coenzyme F420-1 + GTP + L-glutamate = oxidized coenzyme F420-2 + GDP + phosphate + H(+) [RHEA:30523]
  oxidized coenzyme F420-0 + FMN + H(+) = dehydro coenzyme F420-0 + FMNH2 [RHEA:60360]
